A KEGG organism pathway
Organism: Denitratisoma oestradiolicum (Prokaryotes > Bacteria > Betaproteobacteria > Denitratisoma)
Projected from a reference pathway through KEGG orthologs, so not all of it need apply to this organism.

Reactions
D-Glucose 1-phosphate => dTDP-glucose. dTTP + D-Glucose 1-phosphate <=> Diphosphate + dTDP-glucose (R02328, EC 2.7.7.24). Catalysed by glucose-1-phosphate thymidylyltransferase: rmlA (DENOEST_0711).
dTDP-glucose => dTDP-4-oxo-6-deoxy-D-glucose. dTDP-glucose <=> dTDP-4-oxo-6-deoxy-D-glucose + H2O (R06513, EC 4.2.1.46). Catalysed by dTDP-glucose 4,6-dehydratase: rmlB (DENOEST_0710).

This pathway is Acarbose and validamycin biosynthesis - Denitratisoma oestradiolicum.
KEGG pathway doe00525
Class: Metabolism > Biosynthesis of other secondary metabolites
